Sulfate assimilation in Pan troglodytes

Class: Sulfur metabolism. Proteins placed by automatic annotation (unreviewed entries).

Member: sulfate adenylyltransferase (EC 2.7.7.4); adenylyl-sulfate kinase (EC 2.7.1.25). Genes: PAPSS1 (K7CTZ2)
  sulfate + ATP + H(+) = adenosine 5'-phosphosulfate + diphosphate [RHEA:18133]
  adenosine 5'-phosphosulfate + ATP = 3'-phosphoadenylyl sulfate + ADP + H(+) [RHEA:24152]
Other members. Genes: PAPSS1 (H2QQ02), PAPSS2 (H2R2G5)
